Selenocysteinyl-tRNA(Sec) biosynthesis in Trinickia terrae

Class: Aminoacyl-tRNA biosynthesis. Proteins placed by automatic annotation (unreviewed entries).

Sub-pathway: L-seryl-tRNA(Sec) from L-serine and tRNA(Sec)
Step 1 of 1: serine--tRNA ligase (EC 6.1.1.11). Genes: serS (FAZ69_04020, A0A4U1IDB5)
  tRNA(Sec) + L-serine + ATP = L-seryl-tRNA(Sec) + AMP + diphosphate + H(+) [RHEA:42580]
  tRNA(Ser) + L-serine + ATP = L-seryl-tRNA(Ser) + AMP + diphosphate + H(+) [RHEA:12292]
